Pathway: Mismatch repair - eko
KEGG pathway eko03430
Organism: eko
Projected from a reference pathway through KEGG orthologs, so not all of it need apply to this organism.
Class: Genetic Information Processing > Replication and repair

[Genes]
EKO11_1040: DNA mismatch repair protein MutS [K03555]
EKO11_4142: DNA mismatch repair protein MutL [K03572]
EKO11_0909: DNA mismatch repair endonuclease mutH [K03573]
EKO11_0063: UvrD/REP helicase [K03657; EC 5.6.2.4]
EKO11_4545: DNA helicase II [K03657; EC 5.6.2.4]
EKO11_1783: Exodeoxyribonuclease I [K01141; EC 3.1.11.1]
EKO11_1224: exodeoxyribonuclease VII, large subunit [K03601; EC 3.1.11.6]
EKO11_3427: exodeoxyribonuclease VII, small subunit [K03602; EC 3.1.11.6]
EKO11_1927: Exonuclease RNase T and DNA polymerase III [K10857; EC 3.1.11.-]
EKO11_0839: single-stranded-DNA-specific exonuclease RecJ [K07462; EC 3.1.-.-]
EKO11_4676: single-strand binding protein [K03111]
EKO11_1370: single-strand binding protein [K03111]
EKO11_4261: single-strand binding protein [K03111]
EKO11_3734: DNA polymerase III, alpha subunit [K02337; EC 2.7.7.7]
EKO11_0002: DNA polymerase III, beta subunit [K02338; EC 2.7.7.7]
EKO11_3377: DNA polymerase III, subunits gamma and tau [K02343; EC 2.7.7.7]
EKO11_3226: DNA polymerase III, delta subunit [K02340; EC 2.7.7.7]
EKO11_2735: DNA polymerase III, delta prime subunit [K02341; EC 2.7.7.7]
EKO11_3708: DNA polymerase III, epsilon subunit [K02342; EC 2.7.7.7]
EKO11_1929: DNA-directed DNA polymerase [K02345; EC 2.7.7.7]
EKO11_4054: DNA-directed DNA polymerase [K02339; EC 2.7.7.7]
EKO11_3943: DNA polymerase III, psi subunit [K02344; EC 2.7.7.7]
EKO11_1317: DNA ligase, NAD-dependent [K01972; EC 6.5.1.2]
EKO11_0076: DNA ligase (NAD(+)) [K01972; EC 6.5.1.2]
EKO11_3028: DNA adenine methylase [K06223; EC 2.1.1.72]
EKO11_0358: DNA adenine methylase [K06223; EC 2.1.1.72]
